Tricarboxylic acid cycle in Desulfohalobium retbaense DSM 5692

Class: Carbohydrate metabolism. Proteins placed by automatic annotation (unreviewed entries).

Sub-pathway: isocitrate from oxaloacetate
Step 2 of 2: aconitate hydratase (EC 4.2.1.3). Genes: Dret_1771 (C8X3Q8)
  citrate = D-threo-isocitrate [RHEA:10336]

Not placed at a step:
Other members. Genes: Dret_0545 (C8WYS6)
